Gut microbiome atlas model msp_0314: Reactions with no subsystem (part 1 of 3)
Organism: unclassified Christensenellaceae-Catabacteriaceae (metagenomic species pangenome msp_0314)
432 reactions.

- NADH + H+ + CoA-disulfide -> NAD + 2 CoA in the cytosol. CoA:NAD+ oxidoreductase (EC 1.8.1.14), no gene assigned.
- Phosphate + PPi -> H2O + Triphosphate in the cytosol. Triphosphate phosphohydrolase (EC 3.6.1.25, 3.6.1.1), no gene assigned.
- ADP + H+ + Triphosphate -> ATP + PPi in the cytosol. ATP:polyphosphate phosphotransferase (EC 2.7.4.1), no gene assigned.
- AMP + H+ + Triphosphate <-> ADP + PPi in the cytosol. adenylate kinase (Inorganic triphosphate) (EC 2.7.4.3), no gene assigned.
- H2O + Adenosine 3-5-bisphosphate -> Phosphate + AMP + H+ in the cytosol. Adenosine 3',5'-bisphosphate 3'(2')-phosphohydrolase (EC 3.1.3.7), no gene assigned.
- NH3 + S-Inosyl-L-homocysteine -> H2O + S-Adenosyl-homocysteine + H+ in the cytosol. S-Adenosyl-L-homocysteine aminohydrolase (EC 3.5.4.28), no gene assigned.
- S-Adenosyl-L-methionine + Cobalt-precorrin 2 <-> S-Adenosyl-homocysteine + H+ + Cobalt-precorrin 3 in the cytosol. S-adenosyl-L-methionine:cobalt-factor-II C20-methyltransferase (EC 2.1.1.151), no gene assigned.
- 2 S-Adenosyl-L-methionine + UroporphyrinogenIII <-> 2 S-Adenosyl-homocysteine + 4 H+ + Sirohydrochlorin in the cytosol. uroporphyrinogen methyltransferase (EC 2.1.1.107), no gene assigned.
- Fe2+ + Sirohydrochlorin <-> 2 H+ + Siroheme in the cytosol. sirohydrochlorin ferrochelatase, no gene assigned.
- 54.613 H2O + 59.98 ATP + 0.001787 NAD + 4.5e-05 NADH + 0.000335 NADPH + 0.000112 NADP + 0.000168 CoA + 0.01128 NH3 + 0.000223 FAD + 0.000223 Pyridoxal phosphate + 0.000223 S-Adenosyl-L-methionine + 0.000279 Acetyl-CoA + 0.2557 L-Glutamate + 0.000223 Heme + 0.003008 Mn2+ + 0.5953 Glycine + 0.003008 Zn2+ + 0.4991 L-Alanine + 0.2091 GTP + 0.3334 L-Lysine + 0.2342 L-Aspartate + 0.000223 GSH + 0.00376 Sulfate + 0.2874 L-Arginine + 0.1298 CTP + 0.2557 L-Glutamine + 0.2097 L-Serine + 0.000223 TPP + 0.003008 Cu2+ + 0.1493 L-Methionine + 0.1401 UTP + 0.004512 Ca2+ + 0.05523 L-Tryptophan + 0.18 L-Phenylalanine + 0.134 L-Tyrosine + 3.1e-05 Malonyl-CoA + 9.8e-05 Succinyl-CoA + 0.08899 L-Cysteine + 0.000223 Tetrahydrofolate + 0.004512 Cl- + 0.4378 L-Leucine + 0.02481 dATP + 0.03327 Putrescine + 0.0921 L-Histidine + 0.000223 5-10-Methylenetetrahydrofolate + 0.2148 L-Proline + 0.2342 L-Asparagine + 0.003008 Co2+ + 0.4119 L-Valine + 0.2465 L-Threonine + 0.000223 10-Formyltetrahydrofolate + 0.000223 Chorismate + 0.000223 Riboflavin + 0.02561 dGTP + 0.007519 Mg + 0.006744 Spermidine + 0.2823 L-Isoleucine + 0.000223 5-Methyltetrahydrofolate + 0.02561 dCTP + 0.02481 TTP + 0.000223 Siroheme + 5.5e-05 Bactoprenyl diphosphate + 0.006767 Fe2+ + 0.006767 fe3 + 0.001345 two linked disacharide tripeptide murein units (uncrosslinked, middle of chain) + 0.000605 two disacharide linked murein units, tripeptide crosslinked tetrapeptide (A2pm->D-ala) (middle of chain) + 0.005381 two linked disacharide tetrapeptide murein units (uncrosslinked, middle of chain) + 0.005448 two disacharide linked murein units, tetrapeptide corsslinked tetrapeptide (A2pm->D-ala) (middle of chain) + 0.000673 three disacharide linked murein units (tetrapeptide crosslinked tetrapeptide (A2pm->D-ala) & tetrapeptide corsslinked tetrapeptide (A2pm->D-ala)) (middle of chain) -> 59.81 ADP + 58.8062 Phosphate + 0.7498 PPi + 59.81 H+ + Biomass in the cytosol. Biomass_Bacteria, no gene assigned.
- ATP + D-Fructose -> ADP + D-fructose-6-phosphate in the cytosol. ATP:D-fructose 6-phosphotransferase (EC 2.7.1.1, 2.7.1.4), no gene assigned.
- PPi + D-fructose-6-phosphate -> Phosphate + H+ + D-fructose-1,6-bisphosphate in the cytosol. Pyrophosphate:D-fructose-6-phosphate 1-phosphotransferase (EC 2.7.1.90), no gene assigned.
- CTP + D-fructose-6-phosphate -> CDP + D-fructose-1,6-bisphosphate in the cytosol. CTP:D-fructose-6-phosphate 1-phosphotransferase (EC 2.7.1.11), no gene assigned.
- Phosphoenolpyruvate + CDP -> Pyruvate + CTP in the cytosol. CTP:pyruvate O2-phosphotransferase (EC 2.7.1.40), no gene assigned.
- H2O + Cystathionine <-> NH3 + Pyruvate + Homocysteine in the cytosol. Cystathionine L-homocysteine-lyase (deaminating) (EC 4.4.1.8), no gene assigned.
- TPP + ALCTT <-> Pyruvate + 2-Hydroxyethyl-ThPP in the cytosol. 2-Acetolactate pyruvate-lyase (carboxylating) (EC 2.2.1.6), no gene assigned.
- CoA + Pyruvate + Oxidizedferredoxin -> CO2 + Acetyl-CoA + H+ + Reducedferredoxin in the cytosol. rxn05938 (EC 1.2.7.1), no gene assigned.
- Acetyl-CoA + Maltose -> CoA + Acetyl-maltose in the cytosol. Acetyl-CoA:maltose O-acetyltransferase (EC 2.3.1.79), no gene assigned.
- Acetyl-CoA + Bekanamycin -> CoA + H+ + N6'-Acetylkanamycin-B in the cytosol. Acetyl-CoA:kanamycin-B N6'-acetyltransferase (EC 2.3.1.82), no gene assigned.
- CoA + 2-Oxoglutarate + H+ + dTDP-4-acetamido-4,6-dideoxy-D-glucose <-> Acetyl-CoA + L-Glutamate + dTDP-4-oxo-6-deoxy-D-glucose in the cytosol. dTDP-4-acetamido-4,6-dideoxy-D-glucose:2-oxoglutarate (EC 2.6.1.33), no gene assigned.
- Acetyl-CoA + Glutaconic acid <-> Acetate + Glutaconyl-1-CoA in the cytosol. (E)-Glutaconate CoA-transferase (EC 2.8.3.12), no gene assigned.
- Acetyl-CoA + beta-D-Galactoside -> CoA + 6-Acetyl-beta-D-galactoside in the cytosol. Acyl-CoA:beta-D-galactoside 6-acetyltransferase (EC 2.3.1.18), no gene assigned.
- Acetyl-CoA + D-Glucose -> CoA + 6-Acetyl-D-glucose in the cytosol. D-glucose O-acetyltransferase (EC 2.3.1.79), no gene assigned.
- Acetyl-CoA + Spermidine -> CoA + H+ + N8-Acetylspermidine in the cytosol. Spermidine acetyltransferase (N8) (EC 2.3.1.57), no gene assigned.
- 2 Acetyl-CoA + Spermine -> 2 CoA + 2 H+ + N1,N12-Diacetylspermine in the cytosol. Spermidine acetyltransferase (spermine) (EC 2.3.1.57), no gene assigned.
- Acetyl-CoA + 2-Oxoglutarate -> CoA + H+ + trans-homoaconitate in the cytosol. alpha-ketoglutarate:CoA ligase (EC 4.1.3.-), no gene assigned.
- Acetyl-CoA + Phosphinothricin <-> CoA + N-Acetylphinothricin in the cytosol. acetyl-CoA:phosphinothricin N-acetyltransferase (EC 2.3.1.183), no gene assigned.
- 2-Oxoglutarate + 4-Hydroxy-L-glutamate <-> L-Glutamate + 4-Hydroxy-2-oxoglutarate in the cytosol. 4-Hydroxy-L-glutamate:2-oxoglutarate aminotransferase (EC 2.6.1.23, 2.6.1.1), no gene assigned.
- 2 L-Glutamate + Oxidizedferredoxin <-> 2-Oxoglutarate + L-Glutamine + 2 H+ + Reducedferredoxin in the cytosol. L-Glutamate:ferredoxin oxidoreductase (transaminating) (EC 1.4.7.1), no gene assigned.
- NADPH + CO2 + 2-Oxoglutarate -> NADP + 2 H+ + Oxalosuccinate in the cytosol. Oxalosuccinate:NADP+ oxidoreductase (decarboxylating) (EC 1.1.1.42), no gene assigned.
- CO2 + H+ + Succinyl-CoA + Reducedferredoxin <-> CoA + 2-Oxoglutarate + Oxidizedferredoxin in the cytosol. 2-oxoglutarate synthase (rev) (EC 1.2.7.3), no gene assigned.
- NADH + 2-Oxoglutarate + H+ -> NAD + 2-Hydroxyglutarate in the cytosol. rxn11732 (EC 1.1.1.95), no gene assigned.
- 2 Oxidizedferredoxin + H2 -> 2 H+ + 2 Reducedferredoxin in the cytosol. Reduced ferredoxin:H+ oxidoreductase (EC 1.12.7.2), no gene assigned.
- NADP + H+ + Reducedferredoxin <-> NADPH + Oxidizedferredoxin in the cytosol. Ferredoxin:NADP+ oxidoreductase (EC 1.18.1.2), no gene assigned.
- CoA + 2-Oxobutyrate + Oxidizedferredoxin <-> CO2 + H+ + Propionyl-CoA + Reducedferredoxin in the cytosol. 2-oxobutanoate:ferredoxin 2-oxidoreductase (CoA-propionylating) (EC 1.2.7.1, 1.2.7.2), no gene assigned.
- CO2 + H+ + S-2-(Indol-3-yl)acetyl-CoA + Reducedferredoxin -> CoA + Indolepyruvate + Oxidizedferredoxin in the cytosol. 3-(indol-3-yl)pyruvate:ferredoxin oxidoreductase (EC 1.2.7.8), no gene assigned.
- dTDP-4-oxo-6-deoxy-D-glucose <-> dTDP-3-oxo-6-deoxy-D-glucose in the cytosol. rxn04286, no gene assigned.
- CoA + Pyruvate + FMN + H+ -> CO2 + Acetyl-CoA + FMNH2 in the cytosol. PDH2 (EC 1.2.7.1), no gene assigned.
- 5-10-Methylenetetrahydrofolate + dUMP + FMNH2 <-> FMN + Tetrahydrofolate + dTMP in the cytosol. TMDSf (EC 2.1.1.45), no gene assigned.
- NAD + Tetrahydrofolate -> NADH + 3 H+ + Folate in the cytosol. 5,6,7,8-Tetrahydrofolate:NAD+ oxidoreductase (EC 1.5.1.3), no gene assigned.
- NADP + Tetrahydrofolate -> NADPH + 3 H+ + Folate in the cytosol. 5,6,7,8-Tetrahydrofolate:NADP+ oxidoreductase (EC 1.5.1.3), no gene assigned.
- Tetrahydrofolate + S-aminomethyldihydrolipoamide <-> NH3 + 5-10-Methylenetetrahydrofolate + Dihydrolipoamide in the cytosol. glycine-cleavage system (lipoamide) irreversible, mitochondrial (EC 2.1.2.10), no gene assigned.
- 5-10-Methylenetetrahydrofolate + FADH2 <-> FAD + 5-Methyltetrahydrofolate in the cytosol. 5-Methyltetrahyfrofolate:(acceptor) oxidoreductase (EC 1.5.1.20, 1.7.99.5), no gene assigned.
- 5-10-Methylenetetrahydrofolate + FADH2 + tRNA UpsiC -> FAD + Tetrahydrofolate + tRNA TpsiC in the cytosol. 5,10-Methylenetetrahydrofolate:tRNA-UpsiC (EC 2.1.1.74), no gene assigned.
- NAD + Dihydrolipoamide <-> NADH + H+ + Lipoamide in the cytosol. Dihydrolipoamide:NAD+ oxidoreductase (EC 1.8.1.4), no gene assigned.
- Glycine + H+ + Lipoamide <-> CO2 + S-aminomethyldihydrolipoamide in the cytosol. glycine-cleavage complex (lipoamide), mitochondrial (EC 1.4.4.2), no gene assigned.
- Pyruvate + dCTP <-> Phosphoenolpyruvate + dCDP in the cytosol. rxn90004 (EC 2.7.1.40), no gene assigned.
- UDP + Phosphoenolpyruvate -> Pyruvate + UTP in the cytosol. UTP:pyruvate O2-phosphotransferase (EC 2.7.1.40), no gene assigned.
- Pyruvate + TTP <-> Phosphoenolpyruvate + dTDP in the cytosol. rxn90005 (EC 2.7.1.40), no gene assigned.
- Phosphoenolpyruvate + IDP -> Pyruvate + ITP in the cytosol. ITP:pyruvate O2-phosphotransferase (EC 2.7.1.40), no gene assigned.
- ITP + D-fructose-6-phosphate -> IDP + D-fructose-1,6-bisphosphate in the cytosol. ITP:D-fructose-6-phosphate 1-phosphotransferase (EC 2.7.1.11), no gene assigned.
- AMP + ITP <-> ADP + IDP in the cytosol. adentylate kinase (ITP) (EC 2.7.4.3), no gene assigned.
- ITP + Sedoheptulose7-phosphate -> IDP + Sedoheptulose 1,7-bisphosphate in the cytosol. ITP:Sedoheptulose 7-phosphate 1-phosphotransferase (EC 2.7.1.11), no gene assigned.
- UTP + D-fructose-6-phosphate -> UDP + D-fructose-1,6-bisphosphate in the cytosol. UTP:D-fructose-6-phosphate 1-phosphotransferase (EC 2.7.1.11), no gene assigned.
- UTP + Sedoheptulose7-phosphate -> UDP + Sedoheptulose 1,7-bisphosphate in the cytosol. UTP:Sedoheptulose 7-phosphate 1-phosphotransferase (EC 2.7.1.11), no gene assigned.
- UTP + N-Acetyl-D-glucosamine1-phosphate <-> PPi + UDP-N-acetyl-D-galactosamine in the cytosol. UDP-N-acetylglucosamine diphosphorylase (EC 2.7.7.23), no gene assigned.
- H2O + UDP-N-acetyl-D-galactosamine -> UMP + N-Acetyl-D-galactosamine 1-phosphate in the cytosol. UDP-N-acetyl-D-galactosamine pyrophosphohydrolase (periplasm) (EC 3.6.1.45), no gene assigned.
- Undecaprenylphosphate + UDP-N-acetylmuramoyl-L-alanyl-D-glutamyl-L-lysyl-D-alanyl-D-alanine <-> UMP + N-acetylmuramoyl-L-alanyl-D-glutamyl-L-lysyl-D-alanyl-D-alanine-diphosphoundecaprenol in the cytosol. UDPMurAc(oyl-L-Ala-D-gamma-Glu-L-Lys-D-Ala-D-Ala):undecaprenyl- (EC 2.7.8.13), no gene assigned.
- UDP-N-acetylglucosamine + N-acetylmuramoyl-L-alanyl-D-glutamyl-L-lysyl-D-alanyl-D-alanine-diphosphoundecaprenol <-> UDP + Undecaprenyl-diphospho-N-acetylmuramoyl-(N-acetylglucosamine)-L-alanyl-D-glutamyl-L-lysyl-D-alanyl-D-alanine in the cytosol. UDP-N-acetylglucosamine-N-acetylmuramyl-(pentapeptide)pyrophosphoryl-undecaprenol N-acetylglucosamine transferase (EC 2.4.1.227), no gene assigned.
- ATP + NH3 + Undecaprenyl-diphospho-N-acetylmuramoyl-(N-acetylglucosamine)-L-alanyl-D-glutamyl-L-lysyl-D-alanyl-D-alanine -> ADP + Phosphate + H+ + Undecaprenyl-diphospho-N-acetylmuramoyl-(N-acetylglucosamine)-L-alanyl-D-glutaminyl-L-lysyl-D-alanyl-D-alanine in the cytosol. Undecaprenyl-diphospho-N-acetylmuramoyl-(N-acetylglucosamine)- (EC 6.3.1.2), no gene assigned.
- H2O + N-Acetyl-D-galactosamine 1-phosphate -> Phosphate + H+ + N-Acetyl-D-chondrosamine in the cytosol. N-acetyl-D-galactosamine 1-phosphatase (periplasm) (EC 3.1.3.10), no gene assigned.
- 2-Oxobutyrate + 2-Hydroxyethyl-ThPP -> TPP + 2-Aceto-2-hydroxybutanoate in the cytosol. (S)-2-Aceto-2-hydroxybutanoate pyruvate-lyase (carboxylating) (EC 2.2.1.6), no gene assigned.
- TPP + D-Xylulose5-phosphate <-> Glyceraldehyde3-phosphate + 2-(1,2-Dihydroxyethyl)-TPP in the cytosol. D-xylulose-5-phosphate:thiamin diphosphate (EC 2.2.1.1, 2.2.1.3), no gene assigned.
- TPP + Sedoheptulose7-phosphate <-> ribose-5-phosphate + 2-(1,2-Dihydroxyethyl)-TPP in the cytosol. D-Sedoheptulose-7-phosphate:thiamin diphosphate (EC 2.2.1.1), no gene assigned.
- CTP + Sedoheptulose7-phosphate -> CDP + Sedoheptulose 1,7-bisphosphate in the cytosol. CTP:Sedoheptulose 7-phosphate 1-phosphotransferase (EC 2.7.1.11), no gene assigned.
- CTP + 1,2-didodecanoyl-sn-glycerol 3-phosphate <-> PPi + CDP-1,2-didodecanoylglycerol in the cytosol. CDP-diacylglycerol synthetase (n-C12:0) (EC 2.7.7.41), no gene assigned.
- Glycerol-3-phosphate + CDP-1,2-didodecanoylglycerol <-> CMP + Phosphatidylglycerophosphate didodecanoyl in the cytosol. Phosphatidylglycerol synthase (n-C12:0) (EC 2.7.8.5), no gene assigned.
- H2O + Phosphatidylglycerophosphate didodecanoyl -> Phosphate + H+ + Phosphatidylglycerol didodecanoyl in the cytosol. phosphatidylglycerol phosphate phosphatase (n-C14:0) (EC 3.1.3.27), no gene assigned.
- CTP + 1,2-ditetradecanoyl-sn-glycerol 3-phosphate <-> PPi + CDP-1,2-ditetradecanoylglycerol in the cytosol. CDP-diacylglycerol synthetase (n-C14:0) (EC 2.7.7.41), no gene assigned.
- Glycerol-3-phosphate + CDP-1,2-ditetradecanoylglycerol <-> CMP + Phosphatidylglycerophosphate ditetradecanoyl in the cytosol. Phosphatidylglycerol synthase (n-C14:0) (EC 2.7.8.5), no gene assigned.
- H2O + Phosphatidylglycerophosphate ditetradecanoyl -> Phosphate + H+ + Phosphatidylglycerol ditetradecanoyl in the cytosol. phosphatidylglycerol phosphate phosphatase (n-C14:0) (EC 3.1.3.27), no gene assigned.
- CTP + 1,2-ditetradec-7-enoyl-sn-glycerol 3-phosphate <-> PPi + CDP-1,2-ditetradec-7-enoylglycerol in the cytosol. CDP-diacylglycerol synthetase (n-C14:1) (EC 2.7.7.41), no gene assigned.
- Glycerol-3-phosphate + CDP-1,2-ditetradec-7-enoylglycerol <-> CMP + Phosphatidylglycerophosphate ditetradec-7-enoyl in the cytosol. Phosphatidylglycerol synthase (n-C14:1) (EC 2.7.8.5), no gene assigned.
- H2O + Phosphatidylglycerophosphate ditetradec-7-enoyl -> Phosphate + H+ + Phosphatidylglycerol ditetradec-7-enoyl in the cytosol. phosphatidylglycerol phosphate phosphatase (n-C14:1) (EC 3.1.3.27), no gene assigned.
- CTP + 1,2-dihexadecanoyl-sn-glycerol 3-phosphate <-> PPi + CDP-1,2-dihexadecanoylglycerol in the cytosol. CDP-diacylglycerol synthetase (n-C16:0) (EC 2.7.7.41), no gene assigned.
- Glycerol-3-phosphate + CDP-1,2-dihexadecanoylglycerol -> CMP + Phosphatidylglycerophosphate dihexadecanoyl in the cytosol. Phosphatidylglycerol synthase (n-C16:0) (EC 2.7.8.5), no gene assigned.
- H2O + Phosphatidylglycerophosphate dihexadecanoyl -> Phosphate + H+ + Phosphatidylglycerol dihexadecanoyl in the cytosol. phosphatidylglycerol phosphate phosphatase (n-C16:0) (EC 3.1.3.27), no gene assigned.
- CTP + 1,2-dihexadec-9-enoyl-sn-glycerol 3-phosphate <-> PPi + CDP-1,2-dihexadec-9-enoylglycerol in the cytosol. CDP-diacylglycerol synthetase (n-C16:1) (EC 2.7.7.41), no gene assigned.
- Glycerol-3-phosphate + CDP-1,2-dihexadec-9-enoylglycerol <-> CMP + Phosphatidylglycerophosphate dihexadec-9-enoyl in the cytosol. Phosphatidylglycerol synthase (n-C16:1) (EC 2.7.8.5), no gene assigned.
- H2O + Phosphatidylglycerophosphate dihexadec-9-enoyl -> Phosphate + H+ + Phosphatidylglycerol dihexadec-9-enoyl in the cytosol. phosphatidylglycerol phosphate phosphatase (n-C16:1) (EC 3.1.3.27), no gene assigned.
- CTP + 1,2-dioctadecanoyl-sn-glycerol 3-phosphate <-> PPi + CDP-1,2-dioctadecanoylglycerol in the cytosol. CDP-diacylglycerol synthetase (n-C18:0) (EC 2.7.7.41), no gene assigned.
- Glycerol-3-phosphate + CDP-1,2-dioctadecanoylglycerol <-> CMP + Phosphatidylglycerophosphate dioctadecanoyl in the cytosol. Phosphatidylglycerol synthase (n-C18:0) (EC 2.7.8.5), no gene assigned.
- H2O + Phosphatidylglycerophosphate dioctadecanoyl -> Phosphate + H+ + Phosphatidylglycerol dioctadecanoyl in the cytosol. phosphatidylglycerol phosphate phosphatase (n-C18:0) (EC 3.1.3.27), no gene assigned.
- CTP + 1,2-dioctadec-11-enoyl-sn-glycerol 3-phosphate <-> PPi + CDP-1,2-dioctadec-11-enoylglycerol in the cytosol. CDP-diacylglycerol synthetase (n-C18:1) (EC 2.7.7.41), no gene assigned.
- Glycerol-3-phosphate + CDP-1,2-dioctadec-11-enoylglycerol <-> CMP + Phosphatidylglycerophosphate dioctadec-11-enoyl in the cytosol. Phosphatidylglycerol synthase (n-C18:1) (EC 2.7.8.5), no gene assigned.
- H2O + Phosphatidylglycerophosphate dioctadec-11-enoyl -> Phosphate + H+ + Phosphatidylglycerol dioctadec-11-enoyl in the cytosol. phosphatidylglycerol phosphate phosphatase (n-C18:1) (EC 3.1.3.27), no gene assigned.
- CTP + flavodoxin (reduced) <-> H2O + dCTP + flavodoxin (oxidized) in the cytosol. ribonucleoside-triphosphate reductase (CTP) (flavodoxin), no gene assigned.
- NADPH + H+ + flavodoxin (oxidized) <-> NADP + flavodoxin (reduced) in the cytosol. flavodoxin reductase (NADPH) (EC 1.18.1.2), no gene assigned.
- ATP + flavodoxin (reduced) <-> H2O + dATP + flavodoxin (oxidized) in the cytosol. ribonucleoside-triphosphate reductase (ATP) (flavodoxin), no gene assigned.
- H+ + dATP + 3-Phosphoglycerate <-> dADP + 1,3-Bisphospho-D-glycerate in the cytosol. rxn90003 (EC 2.7.2.3), no gene assigned.
- H+ + 3-Phosphoglycerate + dGTP <-> 1,3-Bisphospho-D-glycerate + dGDP in the cytosol. rxn90002 (EC 2.7.2.3), no gene assigned.
- CTP + L-Cysteine + 4-phosphopantothenate -> Phosphate + H+ + CDP + (R)-4'-Phosphopantothenoyl-L-cysteine in the cytosol. phosphopantothenate-cysteine ligase (EC 6.3.2.5), no gene assigned.
- CTP + 1,2-diisoheptadecanoyl-sn-glycerol 3-phosphate <-> PPi + CDP-1,2-diisoheptadecanoylglycerol in the cytosol. isoheptadecanoyl-phosphatidate cytidylyltransferase (EC 2.7.7.41), no gene assigned.
- Glycerol-3-phosphate + CDP-1,2-diisoheptadecanoylglycerol -> CMP + Diisoheptadecanoylphosphatidylglycerophosphate in the cytosol. isoheptadecanoyl-CDPdiacylglycerol:sn-glycerol-3-phosphate 3-phosphatidyltransferase (EC 2.7.8.5), no gene assigned.
- H2O + Diisoheptadecanoylphosphatidylglycerophosphate -> Phosphate + H+ + Diisoheptadecanoylphosphatidylglycerol in the cytosol. isoheptadecanoyl-Phosphatidylglycerophosphate phosphohydrolase (EC 3.1.3.27), no gene assigned.
- CTP + 1,2-dianteisoheptadecanoyl-sn-glycerol 3-phosphate <-> PPi + CDP-1,2-dianteisoheptadecanoylglycerol in the cytosol. anteisoheptadecanoyl-phosphatidate cytidylyltransferase (EC 2.7.7.41), no gene assigned.
- Glycerol-3-phosphate + CDP-1,2-dianteisoheptadecanoylglycerol -> CMP + Dianteisoheptadecanoylphosphatidylglycerophosphate in the cytosol. anteisoheptadecanoyl-CDPdiacylglycerol:sn-glycerol-3-phosphate 3-phosphatidyltransferase (EC 2.7.8.5), no gene assigned.
- H2O + Dianteisoheptadecanoylphosphatidylglycerophosphate -> Phosphate + H+ + Dianteisoheptadecanoylphosphatidylglycerol in the cytosol. anteisoheptadecanoyl-Phosphatidylglycerophosphate phosphohydrolase (EC 3.1.3.27), no gene assigned.
- CTP + 1,2-diisotetradecanoyl-sn-glycerol 3-phosphate <-> PPi + CDP-1,2-diisotetradecanoylglycerol in the cytosol. isotetradecanoyl-phosphatidate cytidylyltransferase (EC 2.7.7.41), no gene assigned.
- Glycerol-3-phosphate + CDP-1,2-diisotetradecanoylglycerol -> CMP + Diisotetradecanoylphosphatidylglycerophosphate in the cytosol. isotetradecanoyl-CDPdiacylglycerol:sn-glycerol-3-phosphate 3-phosphatidyltransferase (EC 2.7.8.5), no gene assigned.
- H2O + Diisotetradecanoylphosphatidylglycerophosphate -> Phosphate + H+ + Diisotetradecanoylphosphatidylglycerol in the cytosol. isotetradecanoyl-Phosphatidylglycerophosphate phosphohydrolase (EC 3.1.3.27), no gene assigned.
- CTP + 1,2-diisopentadecanoyl-sn-glycerol 3-phosphate <-> PPi + CDP-1,2-diisopentadecanoylglycerol in the cytosol. isopentadecanoyl-phosphatidate cytidylyltransferase (EC 2.7.7.41), no gene assigned.
- Glycerol-3-phosphate + CDP-1,2-diisopentadecanoylglycerol -> CMP + Diisopentadecanoylphosphatidylglycerophosphate in the cytosol. isopentadecanoyl-CDPdiacylglycerol:sn-glycerol-3-phosphate 3-phosphatidyltransferase (EC 2.7.8.5), no gene assigned.
- H2O + Diisopentadecanoylphosphatidylglycerophosphate -> Phosphate + H+ + Diisopentadecanoylphosphatidylglycerol in the cytosol. isopentadecanoyl-Phosphatidylglycerophosphate phosphohydrolase (EC 3.1.3.27), no gene assigned.
- CTP + 1,2-dianteisopentadecanoyl-sn-glycerol 3-phosphate <-> PPi + CDP-1,2-dianteisopentadecanoylglycerol in the cytosol. anteisopentadecanoyl-phosphatidate cytidylyltransferase (EC 2.7.7.41), no gene assigned.
- Glycerol-3-phosphate + CDP-1,2-dianteisopentadecanoylglycerol -> CMP + Dianteisopentadecanoylphosphatidylglycerophosphate in the cytosol. anteisopentadecanoyl-CDPdiacylglycerol:sn-glycerol-3-phosphate 3-phosphatidyltransferase (EC 2.7.8.5), no gene assigned.
- H2O + Dianteisopentadecanoylphosphatidylglycerophosphate -> Phosphate + H+ + Dianteisopentadecanoylphosphatidylglycerol in the cytosol. anteisopentadecanoyl-Phosphatidylglycerophosphate phosphohydrolase (EC 3.1.3.27), no gene assigned.
- CTP + 1,2-diisohexadecanoyl-sn-glycerol 3-phosphate <-> PPi + CDP-1,2-diisohexadecanoylglycerol in the cytosol. isohexadecanoyl-phosphatidate cytidylyltransferase (EC 2.7.7.41), no gene assigned.
- Glycerol-3-phosphate + CDP-1,2-diisohexadecanoylglycerol -> CMP + Diisohexadecanoylphosphatidylglycerophosphate in the cytosol. isohexadecanoyl-CDPdiacylglycerol:sn-glycerol-3-phosphate 3-phosphatidyltransferase (EC 2.7.8.5), no gene assigned.
- H2O + Diisohexadecanoylphosphatidylglycerophosphate -> Phosphate + H+ + Diisohexadecanoylphosphatidylglycerol in the cytosol. isohexadecanoyl-Phosphatidylglycerophosphate phosphohydrolase (EC 3.1.3.27), no gene assigned.
- D-glucose-6-phosphate <-> D-fructose-6-phosphate in the cytosol. D-Glucose-6-phosphate ketol-isomerase (EC 5.3.1.9), no gene assigned.
- D-mannose-6-phosphate <-> D-fructose-6-phosphate in the cytosol. D-Mannose-6-phosphate ketol-isomerase (EC 5.3.1.8), no gene assigned.
- Inositol 1-phosphate <-> D-glucose-6-phosphate in the cytosol. 1L-myo-Inositol-1-phosphate lyase (isomerizing) (EC 5.5.1.4), no gene assigned.
- H2O + Glycerophosphodiester -> Alcohol + Glycerol-3-phosphate in the cytosol. Glycerophosphodiester glycerophosphohydrolase (EC 3.1.4.46), no gene assigned.
- H2O + Alcohol + R-S-S-R -> 2 RSH + ROOH in the cytosol. thiol-containing-reductant:hydroperoxide oxidoreductase (EC 1.11.1.15), no gene assigned.
- 2 RSH + ROOH <-> H2O + ROH + R-S-S-R in the cytosol. thiol-containing-reductant:hydroperoxide oxidoreductase (EC 1.11.1.15), no gene assigned.
- Glycerol-3-phosphate + 0.1 Palmitoyl-CoA + 0.03 strcoa + 0.03 Myristoyl-CoA + 0.07 fa11coa + 0.17 fa12coa + 0.01 fa1coa + 0.2 fa3coa + 0.34 fa4coa + 0.05 fa6coa <-> CoA + 0.01 1ag3p_BS in the cytosol. G3POA_BS (EC 2.3.1.15), no gene assigned.
- Glycerol-3-phosphate + 0.1 Palmitoyl-CoA + 0.03 strcoa + 0.03 Myristoyl-CoA + 0.07 Iso-C17:0 CoA + 0.17 Anteiso-C17:0 CoA + 0.01 Iso-C14:0 CoA + 0.2 Iso-C15:0 CoA + 0.34 Anteiso-C15:0 CoA + 0.05 Iso-C16:0 CoA <-> CoA + 0.01 1ag3p_BS in the cytosol. glycerol-3-phosphate O-acyltransferase (EC 2.3.1.15), no gene assigned.
- Glycerol-3-phosphate + Dodecanoyl-ACP -> ACP + 1-dodecanoyl-sn-glycerol 3-phosphate in the cytosol. glycerol-3-phosphate acyltransferase (C12:0) (EC 2.3.1.15), no gene assigned.
- CoA + Myristoyl-ACP <-> Myristoyl-CoA + ACP in the cytosol. tetradecanoyl-ACP:[acyl-carrier-protein] transferase (EC 2.3.1.1), no gene assigned.
- Glycerol-3-phosphate + Myristoyl-CoA -> CoA + 1-tetradecanoyl-sn-glycerol 3-phosphate in the cytosol. myristoyl-glycerol-3-phosphate O-acyltransferase (EC 2.3.1.15), no gene assigned.
- H2O + 1-tetradecanoyl-sn-glycerol 3-phosphate -> H+ + Glycerol-3-phosphate + Myristic acid in the cytosol. Lysophospholipase L1 (2-acylglycerophosphotidate, n-C14:0) (periplasm) (EC 3.1.1.5), no gene assigned.
- Glycerol-3-phosphate + Myristoyl-ACP -> ACP + 1-tetradecanoyl-sn-glycerol 3-phosphate in the cytosol. glycerol-3-phosphate acyltransferase (C14:0) (EC 2.3.1.15), no gene assigned.
- ATP + H+ + Myristic acid + ACP <-> PPi + AMP + Myristoyl-ACP in the cytosol. acyl-[acyl-carrier-protein] synthetase (n-C14:0) (EC 6.2.1.20), no gene assigned.
- ATP + H+ + ACP + tetradecenoate <-> PPi + AMP + Tetradecenoyl-ACP in the cytosol. acyl-[acyl-carrier-protein] synthetase  (n-C14:1) (EC 6.2.1.20), no gene assigned.
- H2O + Tetradecenoyl-ACP -> H+ + ACP + tetradecenoate in the cytosol. fatty-acyl-ACP hydrolase (EC 3.1.2.14), no gene assigned.
- ATP + H+ + Palmitate + ACP <-> PPi + AMP + Palmitoyl-ACP in the cytosol. acyl-[acyl-carrier-protein] synthetase  (n-C16:0) (EC 6.2.1.20), no gene assigned.
- Glycerol-3-phosphate + Palmitoyl-ACP -> ACP + 1-hexadecanoyl-sn-glycerol 3-phosphate in the cytosol. glycerol-3-phosphate acyltransferase (C16:0) (EC 2.3.1.15), no gene assigned.
- ATP + H+ + ACP + hexadecenoate <-> PPi + AMP + Hexadecenoyl-ACP in the cytosol. acyl-[acyl-carrier-protein] synthetase  (n-C16:1) (EC 6.2.1.20), no gene assigned.
- H2O + Hexadecenoyl-ACP -> H+ + ACP + hexadecenoate in the cytosol. fatty-acyl-ACP hydrolase (EC 3.1.2.14), no gene assigned.
- ATP + H+ + ACP + octadecenoate -> PPi + AMP + Octadecenoyl-ACP in the cytosol. acyl-[acyl-carrier-protein] synthetase  (n-C18:1) (EC 6.2.1.20), no gene assigned.
- Glycerol-3-phosphate + Octadecenoyl-ACP <-> ACP + 1-octadec-11-enoyl-sn-glycerol 3-phosphate in the cytosol. glycerol-3-phosphate acyltransferase (C18:1) (EC 2.3.1.15), no gene assigned.
- ATP + H+ + ddca + ACP <-> PPi + AMP + Dodecanoyl-ACP in the cytosol. acyl-[acyl-carrier-protein] synthetase  (n-C12:0) (EC 6.2.1.20), no gene assigned.
- ATP + H+ + octanoate + ACP <-> PPi + AMP + Octanoyl-ACP in the cytosol. acyl-[acyl-carrier-protein] synthetase  (n-C8:0) (EC 6.2.1.20), no gene assigned.
- Glycerol-3-phosphate + Tetradecenoyl-ACP <-> ACP + 1-tetradec-7-enoyl-sn-glycerol 3-phosphate in the cytosol. glycerol-3-phosphate acyltransferase (C14:1) (EC 2.3.1.15), no gene assigned.
- H2O + 1-tetradec-7-enoyl-sn-glycerol 3-phosphate -> H+ + Glycerol-3-phosphate + tetradecenoate in the cytosol. Lysophospholipase L1 (2-acylglycerophosphotidate, n-C14:1) (periplasm) (EC 3.1.1.5), no gene assigned.
- Glycerol-3-phosphate + Hexadecenoyl-ACP -> ACP + 1-hexadec-9-enoyl-sn-glycerol 3-phosphate in the cytosol. glycerol-3-phosphate acyltransferase (C16:1) (EC 2.3.1.15), no gene assigned.
- H2O + 1-hexadec-9-enoyl-sn-glycerol 3-phosphate -> H+ + Glycerol-3-phosphate + hexadecenoate in the cytosol. Lysophospholipase L1 (2-acylglycerophosphotidate, n-C16:1) (periplasm) (EC 3.1.1.5), no gene assigned.
- Glycerol-3-phosphate + Octadecanoyl-ACP -> ACP + 1-octadecanoyl-sn-glycerol 3-phosphate in the cytosol. glycerol-3-phosphate acyltransferase (C18:0) (EC 2.3.1.15), no gene assigned.